Organism: Portunus trituberculatus. Proteins placed by automatic annotation (unreviewed entries).

Sub-pathway: AMP from IMP
Step 1 of 2: adenylosuccinate synthase (EC 6.3.4.4). Genes: adssl1c (E2C01_026846, A0A5B7EM47)
  IMP + L-aspartate + GTP = N(6)-(1,2-dicarboxyethyl)-AMP + GDP + phosphate + 2 H(+) [RHEA:15753]
Step 2 of 2: adenylosuccinate lyase (EC 4.3.2.2). Genes: ADSL_0 (E2C01_005909, A0A5B7CVI8)
  (2S)-2-[5-amino-1-(5-phospho-beta-D-ribosyl)imidazole-4-carboxamido]succinate = 5-amino-1-(5-phospho-beta-D-ribosyl)imidazole-4-carboxamide + fumarate [RHEA:23920]
  N(6)-(1,2-dicarboxyethyl)-AMP = fumarate + AMP [RHEA:16853]

Pathway: AMP biosynthesis via de novo pathway (purine metabolism) in Portunus trituberculatus.
